One subsystem of Hypericibacter-adhaerens (paromita98/RECONSTRUCTION-OF-GENOME-SCALE-METABOLIC-MODEL), a genome-scale metabolic model of Hypericibacter adhaerens: 7 reactions and 1 gene.

1. glycerol-3-phosphate dehydrogenase (menaquinone 7), EC 1.1.5.3
   Glycerol-3-phosphate + Menaquinone 7 -> Glycerone-phosphate + mql7  (cytosol)
   Genes: NZ_CP042582_1_4623263_4621779

2. sn-glycerol 3-phosphate:ubiquinone-8 oxidoreductase, EC 1.1.5.3
   Glycerol-3-phosphate + Ubiquinone-8 -> Glycerone-phosphate + Ubiquinol-8  (cytosol)
   Genes: NZ_CP042582_1_4623263_4621779

3. glycerol-3-phosphate dehydrogenase (menaquinone-8), EC 1.1.5.3
   Glycerol-3-phosphate + Menaquinone 8 -> Glycerone-phosphate + Menaquinol 8  (cytosol)
   Genes: NZ_CP042582_1_4623263_4621779

4. anaerobic glycerol-3-phosphate dehydrogenase, EC 1.1.5.3
   Glycerol-3-phosphate + 2-Demethylmenaquinone 8 -> Glycerone-phosphate + 2-Demethylmenaquinol 8  (cytosol)
   Genes: NZ_CP042582_1_4623263_4621779

5. glycerol-3-phosphate dehydrogenase (methylmenaquinone 7), EC 1.1.5.3
   Glycerol-3-phosphate + methylmenaquinone 7 -> Glycerone-phosphate + methymenaquinol 7  (cytosol)
   Genes: NZ_CP042582_1_4623263_4621779

6. sn-glycerol 3-phosphate:ubiquinone oxidoreductase, EC 1.1.5.3
   Glycerol-3-phosphate + Q -> Glycerone-phosphate + QH2  (cytosol)
   Genes: NZ_CP042582_1_4623263_4621779

7. sn-glycerol 3-phosphate:quinone oxidoreductase, EC 1.1.5.3
   Glycerol-3-phosphate + Chinone -> Glycerone-phosphate + Quinol  (cytosol)
   Genes: NZ_CP042582_1_4623263_4621779

Subsystem: glycerol-3-phosphate to hydrogen peroxide electron transport